Organism: Eurypyga helias. Proteins placed by automatic annotation (unreviewed entries).

Sub-pathway: (R)-mevalonate from acetyl-CoA
Step 2 of 3: hydroxymethylglutaryl-CoA synthase (EC 2.3.3.10). Genes: N326_03962 (A0A093JDE4)
  acetoacetyl-CoA + acetyl-CoA + H2O = (3S)-3-hydroxy-3-methylglutaryl-CoA + CoA + H(+) [RHEA:10188]
Step 3 of 3: hydroxymethylglutaryl-CoA reductase (NADPH) (EC 1.1.1.34). Genes: N326_03322 (A0A093KRU5)
  (R)-mevalonate + 2 NADP(+) + CoA = (3S)-3-hydroxy-3-methylglutaryl-CoA + 2 NADPH + 2 H(+) [RHEA:15989]

Pathway: (R)-mevalonate biosynthesis (metabolic intermediate biosynthesis) in Eurypyga helias.
